A KEGG organism pathway
Organism: Brevibacillus borstelensis (Prokaryotes > Bacteria > Bacilli > Brevibacillus)
Projected from a reference pathway through KEGG orthologs, so not all of it need apply to this organism.
Only part of this genome's gene assignments is listed here.

[Reactions]
  (2R)-3-Sulfolactate <=> 3-Sulfopyruvate. (2R)-3-Sulfolactate + NAD+ <=> 3-Sulfopyruvate + NADH + H+ (R07136, EC 1.1.1.37). Catalysed by malate dehydrogenase: mdh (RFB14_01135), mdh (RFB14_19315).

Name of this pathway: Sulfoquinovose metabolism - Brevibacillus borstelensis
KEGG pathway bbor00566
